Tricarboxylic acid cycle in Rubrivivax rivuli

Class: Carbohydrate metabolism. Proteins placed by automatic annotation (unreviewed entries).

Sub-pathway: isocitrate from oxaloacetate
Step 1 of 2: citrate synthase (unknown stereospecificity) (EC 2.3.3.16); citrate (Si)-synthase (EC 2.3.3.1). Genes: gltA (EOE66_05315, A0A437RK63)
  oxaloacetate + acetyl-CoA + H2O = citrate + CoA + H(+) [RHEA:16845]
Step 2 of 2: aconitate hydratase (EC 4.2.1.3); 2-methylisocitrate dehydratase (EC 4.2.1.99). Genes: acnB (EOE66_17560, A0A437RCI5)
  citrate = D-threo-isocitrate [RHEA:10336]
  (2S,3R)-3-hydroxybutane-1,2,3-tricarboxylate = 2-methyl-cis-aconitate + H2O [RHEA:17941]

Sub-pathway: succinate from succinyl-CoA (ligase route)
Step 1 of 1: succinate--CoA ligase (ADP-forming) (EC 6.2.1.5); succinate--CoA ligase (GDP-forming) (EC 6.2.1.4). Genes: sucD (EOE66_00670, A0A437RQQ0), sucC (EOE66_00675, A0A437RR21)
  succinate + ATP + CoA = succinyl-CoA + ADP + phosphate [RHEA:17661]
  GTP + succinate + CoA = succinyl-CoA + GDP + phosphate [RHEA:22120]

Sub-pathway: fumarate from succinate (eukaryal route)
Step 1 of 1: succinate dehydrogenase (EC 1.3.5.1). Genes: EOE66_05330 (A0A437RK72)
  a quinone + succinate = fumarate + a quinol [RHEA:40523]

Not placed at a step:
Other members. Genes: sdhD (EOE66_05335, A0A437RK69)
